S-adenosyl-L-methionine biosynthesis in Ladona fulva

Class: Amino-acid biosynthesis. Proteins placed by automatic annotation (unreviewed entries).

Other members. Genes: J437_LFUL011154 (A0A8K0P0G4), J437_LFUL012283 (A0A8K0P2V0)
